A KEGG organism pathway
Organism: Nocardioides coralli (Prokaryotes > Bacteria > Actinomycetota > Nocardioides)
Derived from the reference map by orthology, which does not show that the pathway is active here.

[Reaction sequence 1]
1. Tetrahydrofolate <=> 5,10-Methylenetetrahydrofolate. 5,10-Methylenetetrahydrofolate + Glycine + H2O <=> Tetrahydrofolate + L-Serine (R00945, EC 2.1.2.1). Catalysed by glycine hydroxymethyltransferase: K6T13_07240.
2. 5,10-Methylenetetrahydrofolate <=> 5,10-Methenyltetrahydrofolate. 5,10-Methylenetetrahydrofolate + NADP+ <=> 5,10-Methenyltetrahydrofolate + NADPH (R01220, EC 1.5.1.5). Catalysed by methylenetetrahydrofolate dehydrogenase (NADP+) / methenyltetrahydrofolate cyclohydrolase: K6T13_04155.
3. 5,10-Methenyltetrahydrofolate <=> 10-Formyltetrahydrofolate. 5,10-Methenyltetrahydrofolate + H2O <=> 10-Formyltetrahydrofolate + H+ (R01655, EC 3.5.4.9). Catalysed by methylenetetrahydrofolate dehydrogenase (NADP+) / methenyltetrahydrofolate cyclohydrolase: K6T13_04155.
4. 10-Formyltetrahydrofolate <=> Tetrahydrofolate. Tetrahydrofolate + Formate + ATP <=> ADP + Orthophosphate + 10-Formyltetrahydrofolate (R00943, EC 6.3.4.3). Catalysed by formate--tetrahydrofolate ligase: K6T13_04275.

[Reaction sequence 2]
1. Choline => Betaine aldehyde. Choline + Acceptor <=> Betaine aldehyde + Reduced acceptor (R01025, EC 1.1.99.1). Catalysed by choline dehydrogenase: betA (K6T13_12860).
2. Betaine aldehyde => Betaine. Betaine aldehyde + NAD+ + H2O <=> Betaine + NADH + 2 H+ (R02565, EC 1.2.1.8). Catalysed by betaine-aldehyde dehydrogenase: K6T13_11420, K6T13_12865. Alternatively: Betaine aldehyde + NADP+ + H2O <=> Betaine + NADPH + 2 H+ (R02566, EC 1.2.1.8). Catalysed by betaine-aldehyde dehydrogenase: K6T13_11420, K6T13_12865.

[Reaction sequence 3 (genes listed for only part of it)]
1. L-Methionine => S-Adenosyl-L-methionine. Orthophosphate + Diphosphate + S-Adenosyl-L-methionine <=> ATP + L-Methionine + H2O (R00177, EC 2.5.1.6). Catalysed by S-adenosylmethionine synthetase: metK (K6T13_07740).
2. S-Adenosyl-L-methionine => S-Adenosyl-L-homocysteine. Reaction R04858. No gene is listed for this step.
3. S-Adenosyl-L-homocysteine => L-Homocysteine. S-Adenosyl-L-homocysteine + H2O <=> Adenosine + L-Homocysteine (R00192, EC 3.13.2.1). Catalysed by adenosylhomocysteinase: ahcY (K6T13_04885).
4. L-Serine + L-Homocysteine => L-Cystathionine. L-Serine + L-Homocysteine <=> L-Cystathionine + H2O (R01290, EC 4.2.1.22). Catalysed by cystathionine beta-synthase: K6T13_03830.

[Further reactions]
  5-Methyltetrahydrofolate <=> Tetrahydrofolate. 5-Methyltetrahydrofolate + L-Homocysteine <=> Tetrahydrofolate + L-Methionine (R00946, EC 2.1.1.13). Catalysed by 5-methyltetrahydrofolate--homocysteine methyltransferase: metH (K6T13_08985).
  Tetrahydrofolate <=> 5,10-Methylenetetrahydrofolate. [Protein]-S8-aminomethyldihydrolipoyllysine + Tetrahydrofolate <=> Dihydrolipoylprotein + 5,10-Methylenetetrahydrofolate + Ammonia (R04125, EC 2.1.2.10). Catalysed by glycine cleavage system T protein (aminomethyltransferase): gcvT (K6T13_06955).
  5,10-Methylenetetrahydrofolate <=> Dihydrofolate. dUMP + 5,10-Methylenetetrahydrofolate <=> Dihydrofolate + dTMP (R02101, EC 2.1.1.45). Catalysed by thymidylate synthase: K6T13_06975.
  Dihydrofolate <=> Tetrahydrofolate. Tetrahydrofolate + NAD+ <=> Dihydrofolate + NADH + H+ (R00936, EC 1.5.1.3). Catalysed by dihydrofolate reductase: K6T13_06980.
  Dihydrofolate <=> Tetrahydrofolate. Tetrahydrofolate + NADP+ <=> Dihydrofolate + NADPH + H+ (R00939, EC 1.5.1.3). Catalysed by dihydrofolate reductase: K6T13_06980.
  5,10-Methylenetetrahydrofolate => 5-Methyltetrahydrofolate. 5-Methyltetrahydrofolate + NAD+ <=> 5,10-Methylenetetrahydrofolate + NADH + H+ (R07168, EC 1.5.1.54). Catalysed by methylenetetrahydrofolate reductase (NADH): K6T13_04285, metF (K6T13_10775).
  5,10-Methenyltetrahydrofolate => Folinic acid. Folinic acid <=> 5,10-Methenyltetrahydrofolate + H2O (R02300, EC 2.1.2.10). Catalysed by glycine cleavage system T protein (aminomethyltransferase): gcvT.
  Folinic acid => 5,10-Methenyltetrahydrofolate. ATP + Folinic acid + H+ <=> ADP + Orthophosphate + 5,10-Methenyltetrahydrofolate (R02301, EC 6.3.3.2). Catalysed by 5-formyltetrahydrofolate cyclo-ligase: K6T13_02510.
  5,10-Methenyltetrahydrofolate => Tetrahydrofolate. 5'-Phosphoribosylglycinamide + 5,10-Methenyltetrahydrofolate + H2O <=> 5'-Phosphoribosyl-N-formylglycinamide + Tetrahydrofolate (R04326, EC 2.1.2.2). Catalysed by phosphoribosylglycinamide formyltransferase 1: purN (K6T13_04145).
  10-Formyltetrahydrofolate <=> Tetrahydrofolate. 10-Formyltetrahydrofolate + 5'-Phosphoribosylglycinamide <=> Tetrahydrofolate + 5'-Phosphoribosyl-N-formylglycinamide (R04325, EC 2.1.2.2). Catalysed by phosphoribosylglycinamide formyltransferase 1: purN.
  10-Formyltetrahydrofolate <=> Tetrahydrofolate. 10-Formyltetrahydrofolate + 1-(5'-Phosphoribosyl)-5-amino-4-imidazolecarboxamide <=> Tetrahydrofolate + 1-(5'-Phosphoribosyl)-5-formamido-4-imidazolecarboxamide (R04560, EC 2.1.2.3). Catalysed by phosphoribosylaminoimidazolecarboxamide formyltransferase / IMP cyclohydrolase: purH (K6T13_04150).
  Folate => Tetrahydrofolate. Tetrahydrofolate + 2 NAD+ <=> Folate + 2 NADH + 2 H+ (R00937, EC 1.5.1.3). Catalysed by dihydrofolate reductase: K6T13_06980.
  Folate => Tetrahydrofolate. Tetrahydrofolate + 2 NADP+ <=> Folate + 2 NADPH + 2 H+ (R00940, EC 1.5.1.3). Catalysed by dihydrofolate reductase: K6T13_06980.
  Folate <=> Dihydrofolate. Dihydrofolate + NAD+ <=> Folate + NADH + H+ (R02235, EC 1.5.1.3). Catalysed by dihydrofolate reductase: K6T13_06980.
  Folate <=> Dihydrofolate. Dihydrofolate + NADP+ <=> Folate + NADPH + H+ (R02236, EC 1.5.1.3). Catalysed by dihydrofolate reductase: K6T13_06980.

[Other genes on the map]
  gcvP (K6T13_09280): aminomethyl-transferring glycine dehydrogenase [K00281; EC 1.4.4.2]
  lpdA (K6T13_04465): dihydrolipoyl dehydrogenase [K00382; EC 1.8.1.4]
  lpdA (K6T13_06930): dihydrolipoyl dehydrogenase [K00382; EC 1.8.1.4]
  gcvH (K6T13_09305): glycine cleavage system protein GcvH [K02437]

The pathway described above: One carbon pool by folate - Nocardioides coralli
KEGG pathway ncq00670
Class: Metabolism > Metabolism of cofactors and vitamins

[Modules complete in this genome]
  Tetrahydrofolate biosynthesis, GTP => THF (M00126)
  C1-unit interconversion, prokaryotes (M00140)
  Betaine biosynthesis, choline => betaine (M00555)
  Glycine cleavage system (M00621)
